# D-Amino acid metabolism - Borreliella sinica
KEGG pathway bsin00470
Organism: Borreliella sinica (Prokaryotes > Bacteria > Spirochaetota > Borreliella)
Projected from a reference pathway through KEGG orthologs, so not all of it need apply to this organism.
Only part of this genome's gene assignments is listed here.
Class: Metabolism > Metabolism of other amino acids

## Reactions
L-Alanine <=> D-Alanine (R00401, EC 5.1.1.1). Catalysed by alanine racemase: alr (QIA41_03500).
D-Alanine => D-Alanyl-D-alanine. ATP + 2 D-Alanine <=> ADP + Orthophosphate + D-Alanyl-D-alanine (R01150, EC 6.3.2.4). Catalysed by D-alanine-D-alanine ligase: QIA41_03305.
D-Glutamate => UDP-N-acetylmuramoyl-L-alanyl-D-glutamate. ATP + UDP-N-acetylmuramoyl-L-alanine + D-Glutamate <=> ADP + Orthophosphate + UDP-N-acetylmuramoyl-L-alanyl-D-glutamate (R02783, EC 6.3.2.9). Catalysed by UDP-N-acetylmuramoylalanine--D-glutamate ligase: murD (QIA41_01355).
L-Glutamate <=> D-Glutamate (R00260, EC 5.1.1.3). Catalysed by glutamate racemase: murI (QIA41_03785).
